Glycine biosynthesis in Candidatus Sodalis pierantonii str. SOPE

Class: Amino-acid biosynthesis. Proteins placed by automatic annotation (unreviewed entries).

Sub-pathway: glycine from L-serine
Step 1 of 1: glycine hydroxymethyltransferase (EC 2.1.2.1). Genes: glyA (SOPEG_3118, W0HR18)
  (6R)-5,10-methylene-5,6,7,8-tetrahydrofolate + glycine + H2O = (6S)-5,6,7,8-tetrahydrofolate + L-serine [RHEA:15481]
